Organism: Solanum tuberosum
Source: MapMan bin assignment (Mercator4 v7, UniTato)

Genes assigned to this bin (7):
Soltu.DM.03G007700, Soltu.DM.06G025580, Soltu.DM.02G009480, Soltu.DM.02G031050, Soltu.DM.03G029490, Soltu.DM.03G007730, Soltu.DM.03G007770

MapMan bin: Carbohydrate metabolism > nucleotide sugar biosynthesis > UDP-D-glucuronic acid biosynthesis > UDP-D-glucose 6-dehydrogenase
Identifier: 3.13.3.1
Parent bin: Carbohydrate metabolism > nucleotide sugar biosynthesis > UDP-D-glucuronic acid biosynthesis
